# Ptpro
Organism: Rattus norvegicus (translated from human by orthology)
Evidence: text mining, prediction, high-throughput screens or automatic expansion of pathway diagrams; not curated as such by hand
Identifier: A0A8I6AS38

Text-mined or predicted regulation:
- Bcl6 represses transcription of Ptpro [ExTRI, GEREDB; PMID 19855081]
- Esr2 induces transcription of Ptpro [ExTRI, GEREDB, ReMap, DoRothEA confidence D; PMID 19095770]
- Transcription factors without a cited paper, each regulates transcription of Ptpro: A0A8I5ZMQ8, A6IHU9, Foxa1, Gata2, Hnf4a, Runx1, Tal1, Tp53 [PAZAR, DoRothEA confidence D]; A0A8I6AEB9, A6IXY6, Cdx2, Mef2a, Nr1h2, Prdm1, Prox1, Sox9 [ReMap, DoRothEA confidence D]